Glyoxylate cycle in Marinobacterium marinum

Class: Carbohydrate metabolism. Proteins placed by automatic annotation (unreviewed entries).

Sub-pathway: (S)-malate from isocitrate
Step 2 of 2: malate synthase (EC 2.3.3.9). Genes: glcB (H1S06_13170, A0A7W1X051)
  glyoxylate + acetyl-CoA + H2O = (S)-malate + CoA + H(+) [RHEA:18181]
